Na+-translocating Fd:NADH oxidoreductase in Rubripirellula lacrimiformis K22.7

Genome GCF_007741535.1 (Planctomycetota); 1 of 6 orthologous groups present.

- RnfB, Na+-translocating ferredoxin:NAD+ oxidoreductase RNF, RnfB subunit (COG2878; EC 7.2.1.2): K227x_RS29830 (WP_145176813.1, 557 aa)
Not found in this genome: RnfA (COG4657), RnfC (COG4656), RnfD (COG4658), RnfE (COG4660), RnfG (COG4659)
